AGORA2 Lactobacillus rhamnosus ERR1203919: Phenylalanine metabolism
Organism: Lactobacillus rhamnosus ERR1203919
9 reactions and 4 genes.
Reactions are grouped by the subsystem they have in other AGORA2 strains.

1. 3-deoxy-D-arabino-heptulosonate 7-phosphate synthetase (DDPA), EC 4.1.2.15
   D-Erythrose 4-phosphate + H2O + Phosphoenolpyruvate => 2-Dehydro-3-deoxy-D-arabino-heptonate 7-phosphate + phosphate  (cytoplasm)
   MetaNetX MNXR1486

2. 3-dehydroquinate synthase (DHQS), EC 4.2.3.4
   2-Dehydro-3-deoxy-D-arabino-heptonate 7-phosphate => 3-Dehydroquinate + phosphate  (cytoplasm)
   MetaNetX MNXR1594

3. 3-dehydroquinate dehydratase, irreversible (DHQTi), EC 4.2.1.10
   3-Dehydroquinate => 3-Dehydroshikimate + H2O  (cytoplasm)
   MetaNetX MNXR55233

4. shikimate dehydrogenase (SHK3Dr), EC 1.1.1.25
   3-Dehydroshikimate + H+ + NADPH <=> NADP+ + Shikimate  (cytoplasm)
   MetaNetX MNXR55917

5. shikimate kinase (SHKK), EC 2.7.1.71
   ATP + Shikimate => ADP + H+ + Shikimate 5-phosphate  (cytoplasm)
   MetaNetX MNXR4842

6. 3-phosphoshikimate 1-carboxyvinyltransferase (PSCVT), EC 2.5.1.19
   Phosphoenolpyruvate + Shikimate 5-phosphate <=> 5-O-(1-Carboxyvinyl)-3-phosphoshikimate + phosphate  (cytoplasm)
   MetaNetX MNXR4464

7. chorismate synthase (CHORS), EC 4.2.3.5
   5-O-(1-Carboxyvinyl)-3-phosphoshikimate => chorismate + phosphate  (cytoplasm)
   MetaNetX MNXR1160

8. L-arogenate:2-oxoglutarate aminotransferase (LARGNAT), EC 2.6.1.57
   L-Arogenate + Oxaloacetate <=> L-aspartate + Prephenate  (cytoplasm)
   Genes: ERR1203919.contigs.RAST.CDS.17 or ERR1203919.contigs.RAST.CDS.429
   MetaNetX MNXR8691

9. Phenylalanine Transaminase (PHETA1), EC 2.6.1.1, 2.6.1.42, 2.6.1.5, 2.6.1.57, 2.6.1.58, 2.6.1.9
   2-Oxoglutarate + L-phenylalanine <=> L-glutamate + keto-phenylpyruvate  (cytoplasm)
   Genes: ERR1203919.contigs.RAST.CDS.429 or ERR1203919.contigs.RAST.CDS.17 or (unknown gene and (ERR1203919.contigs.RAST.CDS.2344 or ERR1203919.contigs.RAST.CDS.2355))
   Rhea 25155; KEGG R00694; MetaNetX MNXR102631

Genes: ERR1203919.contigs.RAST.CDS.17, ERR1203919.contigs.RAST.CDS.429, ERR1203919.contigs.RAST.CDS.2344, ERR1203919.contigs.RAST.CDS.2355